Reactions with no subsystem in Rhodococcus coprophilus NBRC 100603
Subsystem of EMBL GEMs Rhodococcus coprophilus NBRC 100603, a genome-scale metabolic model of Rhodococcus coprophilus NBRC 100603. It holds 17 reactions and 12 genes.

1. Alcohol dehydrogenase (propanol) (ALCD3), EC 1.1.1.202
   NAD+ + 1-Propanol <-> H+ + NADH + Propanal  (cytosol)
   Genes: WP_072699744.1

2. Cystathionine b synthase (CYSTS_2)
   L-Homocysteine + L-Serine -> H2O + L Cystathionine  (cytosol)

3. Cystathionine g lyase (CYSTGL_1)
   H2O + L Cystathionine -> 2-Oxobutanoate + L-Cysteine + Ammonium  (cytosol)
   Genes: WP_072699645.1

4. Cysteine lyase (nadph) (CYSLY3)
   L-Cysteine + H+ + NADPH -> L-Alanine + Hydrogen sulfide + NADP+  (cytosol)
   Genes: WP_072699771.1

5. Biomass reaction (Growth)
   0.000215957 10-Formyltetrahydrofolate + 0.497466 L-Alanine + 0.000215957 S-Adenosyl-L-methionine + 0.286451 L-Arginine + 0.233442 L-Asparagine + 0.233442 L-Aspartate + 52.4155 ATP + 0.00504062 Calcium + 0.00504062 Chloride + 0.000557809 CoA + 9.68419e-05 Co2+ + 0.129292 CTP + 0.000686609 Cu2+ + 0.0886878 L-Cysteine + 0.0253397 DATP + 0.0261638 DCTP + 0.0261638 DGTP + 0.0253397 DTTP + 0.000215957 FAD + 0.00650293 Fe2+ + 0.00756142 Fe3+ + 0.254849 L-Glutamine + 0.254849 L-Glutamate + 0.59329 Glycine + 0.208303 GTP + 47.0666 H2O + 0.0917461 L-Histidine + 0.281354 L-Isoleucine + 0.189029 Potassium + 0.436303 L-Leucine + 0.332324 L-Lysine + 0.148832 L-Methionine + 0.00840103 Magnesium + 0.000215957 5,10-Methylenetetrahydrofolate + 0.000669178 Mn2+ + 9.68419e-05 Menaquinol 8 + 0.00177318 NAD+ + 0.000432883 NADP+ + 0.179414 L-Phenylalanine + 0.214074 L-Proline + 0.000215957 Pyridoxal 5'-phosphate + 0.000215957 Riboflavin + 0.208977 L-Serine + 0.004201 Sulfate + 0.000215957 5,6,7,8-Tetrahydrofolate + 0.000215957 Thiamine diphosphate + 0.245675 L-Threonine + 0.0550478 L-Tryptophan + 0.133541 L-Tyrosine + 0.0968419 Undecaprenyl-diphospho-N-acetylmuramoyl-(N-acetylglucosamine)-L-ala-D-glu-meso-2,6-diaminopimeloyl-D-ala-D-ala + 0.139553 UTP + 0.409798 L-Valine + 0.000330231 Zinc -> 52.2462 ADP + 52.2462 H+ + 52.242 Phosphate + 0.749462 Diphosphate  (cytosol)

6. 3 hydroxyacyl CoA dehydratase  3 hydroxydodecanoyl CoA (ECOAH5_2)
   (S)-3-Hydroxydodecanoyl-CoA <-> H2O + Trans Dodec 2 enoyl CoA  (cytosol)
   Genes: WP_072699346.1 or WP_072703584.1

7. HOPNTAL3, EC 4.1.3.39
   4-Hydroxy-2-oxopentanoate -> Acetaldehyde + Pyruvate  (cytosol)
   Genes: WP_072700838.1

8. Acetohydroxy acid isomeroreductase (KARA1i), EC 1.1.1.86
   (S)-2-Acetolactate + H+ + NADPH -> (R)-2,3-Dihydroxy-3-methylbutanoate + NADP+  (cytosol)
   Genes: WP_072699318.1

9. 3-ketoacyl-CoA thiolase (KAT2), EC 2.3.1.9
   3-Oxohexanoyl-CoA + CoA -> Acetyl-CoA + Butanoyl-CoA  (cytosol)
   Genes: WP_072701301.1 or WP_072703367.1

10. 3-ketoacyl-CoA thiolase (KAT3), EC 2.3.1.9
   3-Oxooctanoyl-CoA + CoA -> Acetyl-CoA + Hexanoyl-CoA (n-C6:0CoA)  (cytosol)
   Genes: WP_072701301.1 or WP_072703367.1

11. 3-ketoacyl-CoA thiolase (KAT4), EC 2.3.1.9
   3-Oxodecanoyl-CoA + CoA -> Acetyl-CoA + Octanoyl-CoA (n-C8:0CoA)  (cytosol)
   Genes: WP_072701301.1 or WP_072703367.1

12. 3-ketoacyl-CoA thiolase (KAT5), EC 2.3.1.9
   3-Oxododecanoyl-CoA + CoA -> Acetyl-CoA + Decanoyl-CoA (n-C10:0CoA)  (cytosol)
   Genes: WP_072701301.1 or WP_072703367.1

13. 3-ketoacyl-CoA thiolase (KAT6), EC 2.3.1.9
   3-Oxotetradecanoyl-CoA + CoA -> Acetyl-CoA + Dodecanoyl-CoA (n-C12:0CoA)  (cytosol)
   Genes: WP_072701301.1 or WP_072703367.1

14. 3-ketoacyl-CoA thiolase (KAT7), EC 2.3.1.9
   3-Oxohexadecanoyl-CoA + CoA -> Acetyl-CoA + Tetradecanoyl-CoA (n-C14:0CoA)  (cytosol)
   Genes: WP_072701301.1 or WP_072703367.1

15. Nicotinate phosphoribosyltransferase (NCTPPRT)
   Nicotinate D-ribonucleotide + Diphosphate <-> H+ + Nicotinate + 5-Phospho-alpha-D-ribose 1-diphosphate  (cytosol)
   Genes: WP_072698916.1

16. Phosphoglycerate mutase (PGM_1), EC 5.4.2.12
   3-Phospho-D-glycerate <-> D-Glycerate 2-phosphate  (cytosol)
   Genes: WP_072699296.1

17. PPGKr, EC 3.1.3.9
   D-Glucose 6-phosphate + H2O -> D-Glucose + Phosphate  (cytosol)
   Genes: WP_072698478.1